NAD(+) biosynthesis in Dictyobacter alpinus

Class: Cofactor biosynthesis. Proteins placed by automatic annotation (unreviewed entries).

Sub-pathway: iminoaspartate from L-aspartate (oxidase route)
Step 1 of 1: L-aspartate oxidase (EC 1.4.3.16). Genes: nadB (KDA_03440, A0A402B0I7)
  L-aspartate + O2 = iminosuccinate + H2O2 [RHEA:25876]

Sub-pathway: nicotinate D-ribonucleotide from nicotinate
Step 1 of 1: nicotinate phosphoribosyltransferase (EC 6.3.4.21). Genes: KDA_02520 (A0A402B0B1)
  5-phospho-alpha-D-ribose 1-diphosphate + nicotinate + ATP + H2O = nicotinate beta-D-ribonucleotide + ADP + phosphate + diphosphate [RHEA:36163]

Sub-pathway: quinolinate from L-kynurenine
Step 2 of 3: kynureninase (EC 3.7.1.3). Genes: kynU (KDA_69910, A0A402BJI4)
  3-hydroxy-L-kynurenine + H2O = 3-hydroxyanthranilate + L-alanine + H(+) [RHEA:25143]
  L-kynurenine + H2O = anthranilate + L-alanine + H(+) [RHEA:16813]

Sub-pathway: quinolinate from iminoaspartate
Step 1 of 1: quinolinate synthase (EC 2.5.1.72). Genes: nadA (KDA_03420, A0A402B0J5)
  iminosuccinate + dihydroxyacetone phosphate = quinolinate + phosphate + 2 H2O + H(+) [RHEA:25888]

Sub-pathway: nicotinate D-ribonucleotide from quinolinate
Step 1 of 1: nicotinate-nucleotide diphosphorylase (carboxylating) (EC 2.4.2.19). Genes: nadC (KDA_03430, A0A402B0I9)
  nicotinate beta-D-ribonucleotide + CO2 + diphosphate = quinolinate + 5-phospho-alpha-D-ribose 1-diphosphate + 2 H(+) [RHEA:12733]

Sub-pathway: deamido-NAD(+) from nicotinate D-ribonucleotide
Step 1 of 1: nicotinate-nucleotide adenylyltransferase (EC 2.7.7.18). Genes: nadD (KDA_33130, A0A402B932)
  nicotinate beta-D-ribonucleotide + ATP + H(+) = deamido-NAD(+) + diphosphate [RHEA:22860]

Sub-pathway: NAD(+) from deamido-NAD(+) (L-Gln route)
Step 1 of 1: NAD(+) synthase (glutamine-hydrolyzing) (EC 6.3.5.1). Genes: nadE (KDA_71370, A0A402BJZ0)
  deamido-NAD(+) + L-glutamine + ATP + H2O = L-glutamate + AMP + diphosphate + NAD(+) + H(+) [RHEA:24384]

Sub-pathway: NAD(+) from deamido-NAD(+) (ammonia route)
Step 1 of 1: NAD(+) synthase (EC 6.3.1.5). Genes: nadE (KDA_41860, A0A402BBM3)
  deamido-NAD(+) + NH4(+) + ATP = AMP + diphosphate + NAD(+) + H(+) [RHEA:21188]
